L-lysine biosynthesis via DAP pathway in Paenibacillus yonginensis

Class: Amino-acid biosynthesis. Proteins placed by automatic annotation (unreviewed entries).

Sub-pathway: (S)-tetrahydrodipicolinate from L-aspartate
Step 1 of 4: aspartate kinase (EC 2.7.2.4). Genes: AWM70_05250 (A0A1B1MXZ0), AWM70_10310 (A0A1B1N0I2)
  L-aspartate + ATP = 4-phospho-L-aspartate + ADP [RHEA:23776]
Step 2 of 4: aspartate-semialdehyde dehydrogenase (EC 1.2.1.11). Genes: asd (AWM70_05245, A0A1B1MY03)
  L-aspartate 4-semialdehyde + phosphate + NADP(+) = 4-phospho-L-aspartate + NADPH + H(+) [RHEA:24284]
Step 3 of 4: 4-hydroxy-tetrahydrodipicolinate synthase (EC 4.3.3.7). Genes: dapA (AWM70_05255, A0A1B1MXZ5)
  L-aspartate 4-semialdehyde + pyruvate = (2S,4S)-4-hydroxy-2,3,4,5-tetrahydrodipicolinate + H2O + H(+) [RHEA:34171]
Step 4 of 4: 4-hydroxy-tetrahydrodipicolinate reductase (EC 1.17.1.8). Genes: dapB (AWM70_09715, A0A1B1N084)
  (S)-2,3,4,5-tetrahydrodipicolinate + NAD(+) + H2O = (2S,4S)-4-hydroxy-2,3,4,5-tetrahydrodipicolinate + NADH + H(+) [RHEA:35323]
  (S)-2,3,4,5-tetrahydrodipicolinate + NADP(+) + H2O = (2S,4S)-4-hydroxy-2,3,4,5-tetrahydrodipicolinate + NADPH + H(+) [RHEA:35331]

Sub-pathway: LL-2,6-diaminopimelate from (S)-tetrahydrodipicolinate (acetylase route)
Step 1 of 3: tetrahydrodipicolinate N-acetyltransferase (EC 2.3.1.89). Genes: dapH (AWM70_20430, A0A1B1N5E7)
  (S)-2,3,4,5-tetrahydrodipicolinate + acetyl-CoA + H2O = L-2-acetamido-6-oxoheptanedioate + CoA [RHEA:13085]
Step 3 of 3: N-acetyldiaminopimelate deacetylase (EC 3.5.1.47). Genes: AWM70_20435 (A0A1B1N5G4)
  N-acetyl-(2S,6S)-2,6-diaminopimelate + H2O = (2S,6S)-2,6-diaminopimelate + acetate [RHEA:20405]

Sub-pathway: LL-2,6-diaminopimelate from (S)-tetrahydrodipicolinate (succinylase route)
Step 3 of 3: succinyl-diaminopimelate desuccinylase (EC 3.5.1.18). Genes: AWM70_01945 (A0A1B1MWE3), AWM70_08915 (A0A1B1MZV1), AWM70_00505 (A0A1B1N6F7), AWM70_06310 (A0A1B1N6U5)
  N-succinyl-(2S,6S)-2,6-diaminopimelate + H2O = (2S,6S)-2,6-diaminopimelate + succinate [RHEA:22608]

Sub-pathway: DL-2,6-diaminopimelate from LL-2,6-diaminopimelate
Step 1 of 1: diaminopimelate epimerase (EC 5.1.1.7). Genes: dapF (AWM70_10645, A0A1B1N0P0)
  (2S,6S)-2,6-diaminopimelate = meso-2,6-diaminopimelate [RHEA:15393]

Sub-pathway: L-lysine from DL-2,6-diaminopimelate
Step 1 of 1: diaminopimelate decarboxylase (EC 4.1.1.20). Genes: lysA (AWM70_10070, A0A1B1N0F0)
  meso-2,6-diaminopimelate + H(+) = L-lysine + CO2 [RHEA:15101]
